L-tryptophan biosynthesis in Aspergillus hiratsukae

Class: Amino-acid biosynthesis. Proteins placed by automatic annotation (unreviewed entries).

Sub-pathway: L-tryptophan from chorismate
Step 4 of 5: indole-3-glycerol-phosphate synthase (EC 4.1.1.48); phosphoribosylanthranilate isomerase (EC 5.3.1.24); anthranilate synthase (EC 4.1.3.27). Genes: CNMCM5793_001810 (A0A8H6UXS8)
  1-(2-carboxyphenylamino)-1-deoxy-D-ribulose 5-phosphate + H(+) = (1S,2R)-1-C-(indol-3-yl)glycerol 3-phosphate + CO2 + H2O [RHEA:23476]
  N-(5-phospho-beta-D-ribosyl)anthranilate = 1-(2-carboxyphenylamino)-1-deoxy-D-ribulose 5-phosphate [RHEA:21540]
  chorismate + L-glutamine = anthranilate + pyruvate + L-glutamate + H(+) [RHEA:21732]
Step 5 of 5: tryptophan synthase (EC 4.2.1.20). Genes: CNMCM5793_000304 (A0A8H6P2C0), CNMCM5793_001893 (A0A8H6PBZ5)
  (1S,2R)-1-C-(indol-3-yl)glycerol 3-phosphate + L-serine = D-glyceraldehyde 3-phosphate + L-tryptophan + H2O [RHEA:10532]

Not placed at a step:
Other members. Genes: CNMCM5793_001290 (A0A8H6PB19)
